Glycine biosynthesis in Psychroflexus sediminis

Class: Amino-acid biosynthesis. Proteins placed by automatic annotation (unreviewed entries).

Sub-pathway: glycine from L-serine
Step 1 of 1: glycine hydroxymethyltransferase (EC 2.1.2.1). Genes: glyA (SAMN04488027_11516, A0A1G7YXI4)
  (6R)-5,10-methylene-5,6,7,8-tetrahydrofolate + glycine + H2O = (6S)-5,6,7,8-tetrahydrofolate + L-serine [RHEA:15481]
